Arginine biosynthesis - Sphingomonas paludis CJ99
KEGG pathway spaf00220
Organism: Sphingomonas paludis CJ99 (Prokaryotes > Bacteria > Alphaproteobacteria > Sphingomonadales)
Projected from a reference pathway through KEGG orthologs, so not all of it need apply to this organism.
Only part of this genome's gene assignments is listed here.
Class: Metabolism > Amino acid metabolism

[Reactions]
N-Acetyl-L-glutamate => N-Acetyl-L-glutamate 5-phosphate. ATP + N-Acetyl-L-glutamate <=> ADP + N-Acetyl-L-glutamate 5-phosphate (R02649, EC 2.7.2.8). Catalysed by acetylglutamate kinase: argB (ACPVPU_12055).
